Folate Metabolism in Brevibacillus panacihumi W25
Subsystem of EMBL GEMs Brevibacillus panacihumi W25, a genome-scale metabolic model of Brevibacillus panacihumi W25. It holds 9 reactions and 11 genes.
The model file names no subsystems; reactions are grouped by the subsystem or pathway that their identifiers have in BiGG, VMH, KEGG or MetaCyc, so a group may be only a fragment of its pathway.

reaction | equation | compartment | EC | gene rule | PMID
DHFOR2: Dihydrofolate reductase | 7,8-Dihydrofolate + NADP+ <=> NADPH + Folate | cytosol | - | WP_023557935.1 | -
GCALDD: Glycolaldehyde dehydrogenase | Glycolaldehyde + H2O + NAD+ => Glycolate + 2 H+ + NADH | cytosol | 1.2.1.21 | WP_023555553.1 or WP_023557061.1 or WP_023558015.1 or WP_023558282.1 | -
HPPK: 2-amino-4-hydroxy-6-hydroxymethyldihydropteridine diphosphokinase | ATP + 2 Amino 4 hydroxy 6 hydroxymethyl 7 8 dihydropteridine => AMP + H+ + 2 Amino 4 hydroxy 6 hydroxymethyl 7 8 dihydropteridine diphosphate | cytosol | - | WP_023558797.1 | -
FOLD3: Dihydropteroate synthase | 4-Aminobenzoate + 2 Amino 4 hydroxy 6 hydroxymethyl 7 8 dihydropteridine diphosphate => Dihydropteroate + Diphosphate | cytosol | 2.5.1.15 | WP_031306175.1 | -
MTHFD: Methylenetetrahydrofolate dehydrogenase (NADP) | 5,10-Methylenetetrahydrofolate + NADP+ <=> 5,10-Methenyltetrahydrofolate + NADPH | cytosol | 1.5.1.5 | WP_023554554.1 | -
MTHFC: Methenyltetrahydrofolate cyclohydrolase | H2O + 5,10-Methenyltetrahydrofolate <=> 10-Formyltetrahydrofolate + H+ | cytosol | 3.5.4.9 | WP_023554554.1 or WP_023559252.1 | -
FTHFD: Formyltetrahydrofolate deformylase | 10-Formyltetrahydrofolate + H2O => Formate + H+ + 5,6,7,8-Tetrahydrofolate | cytosol | 3.5.1.10 | WP_031306111.1 | -
FTHFLi: Formate-tetrahydrofolate ligase | ATP + Formate + 5,6,7,8-Tetrahydrofolate => 10-Formyltetrahydrofolate + ADP + Phosphate | cytosol | 6.3.4.3 | WP_023559252.1 | -
MTHFR3: 5 10 methylenetetrahydrofolatereductase  NADPH | 2 H+ + 5,10-Methylenetetrahydrofolate + NADPH => 5-Methyltetrahydrofolate + NADP+ | cytosol | 1.5.1.20 | WP_023554666.1 | -